Tyrosine metabolism - Leeuwenhoekiella palythoae
KEGG pathway lpal00350
Organism: Leeuwenhoekiella palythoae (Prokaryotes > Bacteria > Bacteroidota > Leeuwenhoekiella)
Derived from the reference map by orthology, which does not show that the pathway is active here.
Only part of this genome's gene assignments is listed here.
Class: Metabolism > Amino acid metabolism

[Tyrosine degradation, tyrosine => homogentisate (module M00044, partly present)]
1) L-Tyrosine <=> 3-(4-Hydroxyphenyl)pyruvate. L-Tyrosine + 2-Oxoglutarate <=> 3-(4-Hydroxyphenyl)pyruvate + L-Glutamate (R00734, EC 2.6.1.1, 2.6.1.9). Catalysed by aspartate aminotransferase: LDL79_04340, LDL79_12275; histidinol-phosphate aminotransferase: LDL79_15730, hisC (LDL79_16225).
2) 3-(4-Hydroxyphenyl)pyruvate => Homogentisate. 3-(4-Hydroxyphenyl)pyruvate + Oxygen <=> Homogentisate + CO2 (R02521, EC 1.13.11.27). Catalysed by 4-hydroxyphenylpyruvate dioxygenase: hppD (LDL79_07940).
3) Homogentisate => 4-Maleylacetoacetate. Homogentisate + Oxygen <=> 4-Maleylacetoacetate (R02519, EC 1.13.11.5). Catalysed by homogentisate 1,2-dioxygenase: LDL79_07935.
4) 4-Maleylacetoacetate => 4-Fumarylacetoacetate. Reaction R03181.
5) 4-Fumarylacetoacetate => Acetoacetate + Fumarate. Acetoacetate + Fumarate <=> 4-Fumarylacetoacetate + H2O (R01364, EC 3.7.1.2). Catalysed by fumarylacetoacetase: fahA (LDL79_13570).

[Further reactions]
Succinate semialdehyde => Succinate. Succinate semialdehyde + NAD+ + H2O <=> Succinate + NADH + H+ (R00713, EC 1.2.1.16). Catalysed by succinate-semialdehyde dehydrogenase / glutarate-semialdehyde dehydrogenase: LDL79_00700, LDL79_14345.
Succinate semialdehyde => Succinate. Succinate semialdehyde + NADP+ + H2O <=> Succinate + NADPH + H+ (R00714, EC 1.2.1.16, 1.2.1.79). Catalysed by succinate-semialdehyde dehydrogenase / glutarate-semialdehyde dehydrogenase: LDL79_00700, LDL79_14345.
